Organism: Pseudooceanicola atlanticus. Proteins placed by automatic annotation (unreviewed entries).

Sub-pathway: CDP-diacylglycerol from sn-glycerol 3-phosphate
Step 3 of 3: phosphatidate cytidylyltransferase (EC 2.7.7.41). Genes: ATO9_21745 (A0A0A0E707)
  a 1,2-diacyl-sn-glycero-3-phosphate + CTP + H(+) = a CDP-1,2-diacyl-sn-glycerol + diphosphate [RHEA:16229]

Pathway: CDP-diacylglycerol biosynthesis (phospholipid metabolism) in Pseudooceanicola atlanticus.
